# Sulfur metabolism - Yersinia massiliensis
KEGG pathway yma00920
Organism: Yersinia massiliensis (Prokaryotes > Bacteria > Enterobacteria > Yersinia)
Derived from the reference map by orthology, which does not show that the pathway is active here.
Class: Metabolism > Energy metabolism

[Assimilatory sulfate reduction, sulfate => H2S (module M00176, complete in this genome)]
1) Sulfate <=> Adenylyl sulfate. ATP + Sulfate <=> Diphosphate + Adenylyl sulfate (R00529, EC 2.7.7.4). Catalysed by sulfate adenylyltransferase subunit 1: DA391_18240; sulfate adenylyltransferase subunit 2: DA391_18245.
2) Adenylyl sulfate => 3'-Phosphoadenylyl sulfate. ATP + Adenylyl sulfate <=> ADP + 3'-Phosphoadenylyl sulfate (R00509, EC 2.7.1.25). Catalysed by adenylylsulfate kinase: cysC (DA391_18235).
3) 3'-Phosphoadenylyl sulfate => Sulfite. Thioredoxin + 3'-Phosphoadenylyl sulfate <=> Thioredoxin disulfide + Sulfite + Adenosine 3',5'-bisphosphate (R02021, EC 1.8.4.8). Catalysed by phosphoadenosine phosphosulfate reductase: DA391_18260.
4) Sulfite <=> Hydrogen sulfide. Hydrogen sulfide + 3 NADP+ + 3 H2O <=> Sulfite + 3 NADPH + 3 H+ (R00858, EC 1.8.1.2). Catalysed by sulfite reductase (NADPH) flavoprotein alpha-component: cysJ (DA391_18270); sulfite reductase (NADPH) hemoprotein beta-component: DA391_18265.

[Cysteine biosynthesis, serine => cysteine (module M00021, complete in this genome)]
1) L-Serine => O-Acetyl-L-serine. L-Serine + Acetyl-CoA <=> O-Acetyl-L-serine + CoA (R00586, EC 2.3.1.30). Catalysed by serine O-acetyltransferase: DA391_22445.
2) O-Acetyl-L-serine + Hydrogen sulfide => L-Cysteine. O-Acetyl-L-serine + Hydrogen sulfide <=> L-Cysteine + Acetate (R00897, EC 2.5.1.47). Catalysed by cysteine synthase: DA391_16880.

[Further reactions]
* 3'-Phosphoadenylyl sulfate => Adenylyl sulfate. 3'-Phosphoadenylyl sulfate + H2O <=> Adenylyl sulfate + Orthophosphate (R00508, EC 3.1.3.7). Catalysed by 3'(2'), 5'-bisphosphate nucleotidase: DA391_20005.
* O-Succinyl-L-homoserine + Hydrogen sulfide => Succinate + L-Homocysteine. O-Succinyl-L-homoserine + Hydrogen sulfide <=> L-Homocysteine + Succinate (R01288, EC 2.5.1.48). Catalysed by cystathionine gamma-synthase: DA391_22370.
* Dimethyl sulfoxide => Dimethyl sulfide. Dimethyl sulfide + Menaquinone + H2O <=> Dimethyl sulfoxide + Menaquinol (R09501, EC 1.8.5.3). Catalysed by anaerobic dimethyl sulfoxide reductase subunit B: dmsB (DA391_06680), dmsB (DA391_17695); anaerobic dimethyl sulfoxide reductase subunit C: DA391_06675, DA391_17690.
* Thiosulfate => Sulfite. Thiosulfate + Cyanide ion <=> Sulfite + Thiocyanate (R01931, EC 2.8.1.1). Catalysed by thiosulfate/3-mercaptopyruvate sulfurtransferase: DA391_06280, DA391_07430; thiosulfate sulfurtransferase: DA391_00740.
* Tetrathionate => Thiosulfate. Tetrathionate + 2 e- <=> 2 Thiosulfate (R10150). Catalysed by tetrathionate reductase subunit A: DA391_13630; tetrathionate reductase subunit B: DA391_13640; tetrathionate reductase subunit C: DA391_13635.
* L-Homoserine => O-Succinyl-L-homoserine. Succinyl-CoA + L-Homoserine <=> CoA + O-Succinyl-L-homoserine (R01777, EC 2.3.1.46). Catalysed by homoserine O-succinyltransferase/O-acetyltransferase: DA391_01470.
* Taurine => Sulfite. Taurine + 2-Oxoglutarate + Oxygen <=> Sulfite + Aminoacetaldehyde + Succinate + CO2 (R05320, EC 1.14.11.17). Catalysed by taurine dioxygenase: DA391_01125.

[Other genes on the map]
* DA391_06340: sulfate ABC transporter substrate-binding protein [K02048]
* DA391_22405: sulfate ABC transporter substrate-binding protein [K23163]
* DA391_06345: sulfate/thiosulfate ABC transporter permease CysT [K02046]
* cysW (DA391_06350): sulfate/thiosulfate ABC transporter permease CysW [K02047]
* DA391_06355: sulfate/thiosulfate ABC transporter ATP-binding protein CysA [K02045; EC 7.3.2.3]
* DA391_01110: taurine ABC transporter substrate-binding protein [K15551]
* DA391_01120: taurine ABC transporter permease TauC [K15552]
* DA391_01115: taurine ABC transporter ATP-binding subunit [K10831; EC 7.6.2.7]
* DA391_03670: alkanesulfonate-binding protein [K15553]
* DA391_03665: ABC transporter permease [K15554]
* DA391_03660: ABC transporter ATP-binding protein [K15555; EC 7.6.2.14]
* cysK (DA391_06445): cysteine synthase
* DA391_06685: dimethyl sulfoxide reductase subunit
* DA391_17700: dimethylsulfoxide reductase subunit

[Modules complete in this genome]
* Cysteine biosynthesis, serine => cysteine (M00021)
* Assimilatory sulfate reduction, sulfate => H2S (M00176)
